A KEGG organism pathway
Organism: Tripterygium wilfordii (thunder duke vine) (Eukaryotes > Plants > Eudicots > Bittersweet family)
Derived from the reference map by orthology, which does not show that the pathway is active here.

[Reaction sequence 1]
(1) 5-(2-Hydroxyethyl)-4-methylthiazole => 4-Methyl-5-(2-phosphooxyethyl)thiazole. ATP + 5-(2-Hydroxyethyl)-4-methylthiazole <=> ADP + 4-Methyl-5-(2-phosphooxyethyl)thiazole (R04448, EC 2.7.1.50). Catalysed by hydroxyethylthiazole kinase: 120015235.
(2) New starting compound: 4-Amino-5-hydroxymethyl-2-methylpyrimidine => 4-Amino-2-methyl-5-(phosphooxymethyl)pyrimidine. ATP + 4-Amino-5-hydroxymethyl-2-methylpyrimidine <=> ADP + 4-Amino-2-methyl-5-(phosphooxymethyl)pyrimidine (R03471, EC 2.7.1.49). Catalysed by hydroxymethylpyrimidine kinase / phosphomethylpyrimidine kinase / thiamine-phosphate diphosphorylase: 119981649.
(3) 4-Amino-2-methyl-5-(phosphooxymethyl)pyrimidine => 4-Amino-5-hydroxymethyl-2-methylpyrimidine diphosphate. ATP + 4-Amino-2-methyl-5-(phosphooxymethyl)pyrimidine <=> ADP + 4-Amino-5-hydroxymethyl-2-methylpyrimidine diphosphate (R04509, EC 2.7.4.7). Catalysed by hydroxymethylpyrimidine kinase / phosphomethylpyrimidine kinase / thiamine-phosphate diphosphorylase: 119981649.
(4) 4-Amino-5-hydroxymethyl-2-methylpyrimidine diphosphate + 4-Methyl-5-(2-phosphooxyethyl)thiazole => Thiamin monophosphate. 4-Amino-5-hydroxymethyl-2-methylpyrimidine diphosphate + 4-Methyl-5-(2-phosphooxyethyl)thiazole <=> Diphosphate + Thiamin monophosphate (R03223, EC 2.5.1.3). Catalysed by hydroxymethylpyrimidine kinase / phosphomethylpyrimidine kinase / thiamine-phosphate diphosphorylase: 119981649.

[Reaction sequence 2 (genes listed for only part of it)]
(1) Glycine + NAD+ => ADP-5-ethyl-4-methylthiazole-2-carboxylate. NAD+ + Glycine + [Protein]-L-cysteine <=> ADP-5-ethyl-4-methylthiazole-2-carboxylate + Nicotinamide + [Protein]-dehydroalanine + 3 H2O (R10685, EC 2.4.2.60). Catalysed by cysteine-dependent adenosine diphosphate thiazole synthase: 119988758.
(2) ADP-5-ethyl-4-methylthiazole-2-carboxylate => 2-(2-Carboxy-4-methylthiazol-5-yl)ethyl phosphate. Reaction R10711. No gene is listed for this step.
(3) New starting compound: Aminoimidazole ribotide => 4-Amino-2-methyl-5-(phosphooxymethyl)pyrimidine. Reaction R03472. No gene is listed for this step.
(4) 4-Amino-2-methyl-5-(phosphooxymethyl)pyrimidine => 4-Amino-5-hydroxymethyl-2-methylpyrimidine diphosphate. Reaction R04509 (119981649), as in step 3 of reaction sequence 1.
(5) 4-Amino-5-hydroxymethyl-2-methylpyrimidine diphosphate + 2-(2-Carboxy-4-methylthiazol-5-yl)ethyl phosphate => Thiamin monophosphate. 4-Amino-5-hydroxymethyl-2-methylpyrimidine diphosphate + 2-(2-Carboxy-4-methylthiazol-5-yl)ethyl phosphate <=> Thiamin monophosphate + Diphosphate + CO2 (R10712, EC 2.5.1.3). Catalysed by hydroxymethylpyrimidine kinase / phosphomethylpyrimidine kinase / thiamine-phosphate diphosphorylase: 119981649.
(6) Thiamin monophosphate => Thiamine. Thiamin monophosphate + H2O <=> Thiamine + Orthophosphate (R02135, EC 3.1.3.100). Catalysed by ribosome biogenesis GTPase / thiamine phosphate phosphatase: 120000452; thiamine phosphate phosphatase / amino-HMP aminohydrolase: 119992433.
(7) Thiamine => Thiamin diphosphate. ATP + Thiamine <=> AMP + Thiamin diphosphate (R00619, EC 2.7.6.2). Catalysed by thiamine pyrophosphokinase: 119982104.

[Further reactions]
  Thiamin diphosphate => Thiamin monophosphate. Thiamin diphosphate + H2O <=> Thiamin monophosphate + Orthophosphate (R00615, EC 3.6.1.15, 3.6.1.-). Catalysed by nucleoside-triphosphatase: 120016987; ribosome biogenesis GTPase / thiamine phosphate phosphatase: 120000452.
  Thiamin diphosphate => Thiamin triphosphate. Thiamin diphosphate + ADP <=> Thiamin triphosphate + AMP (R11319, EC 2.7.4.3). Catalysed by adenylate kinase: 119980241, 119983561, 119984704, 119985094, 119985952, 119988867, 119996457, 120000125, 120000128, 120004892, 120011226.
  N-Formyl-4-amino-5-aminomethyl-2-methylpyrimidine => 4-Amino-5-aminomethyl-2-methylpyrimidine. N-Formyl-4-amino-5-aminomethyl-2-methylpyrimidine + H2O <=> 4-Amino-5-aminomethyl-2-methylpyrimidine + Formate (R11313, EC 3.5.1.-). Catalysed by formylaminopyrimidine deformylase / aminopyrimidine aminohydrolase: 120015017.
  4-Amino-5-aminomethyl-2-methylpyrimidine => 4-Amino-5-hydroxymethyl-2-methylpyrimidine. 4-Amino-5-aminomethyl-2-methylpyrimidine + H2O <=> 4-Amino-5-hydroxymethyl-2-methylpyrimidine + Ammonia (R09993, EC 3.5.99.-). Catalysed by formylaminopyrimidine deformylase / aminopyrimidine aminohydrolase: 120015017; thiamine phosphate phosphatase / amino-HMP aminohydrolase: 119992433.
  D-Glyceraldehyde 3-phosphate + Pyruvate => 1-Deoxy-D-xylulose 5-phosphate. Pyruvate + D-Glyceraldehyde 3-phosphate <=> 1-Deoxy-D-xylulose 5-phosphate + CO2 (R05636, EC 2.2.1.7). Catalysed by 1-deoxy-D-xylulose-5-phosphate synthase: 119986406, 119996432, 119997119, 119998815, 120011859, 120013458, 120014394.
  [Enzyme]-cysteine + L-Cysteine => [Enzyme]-S-sulfanylcysteine. [Enzyme]-cysteine + L-Cysteine <=> [Enzyme]-S-sulfanylcysteine + L-Alanine (R07460, EC 2.8.1.7). Catalysed by cysteine desulfurase: 119980641, 120006381.

Name of this pathway: Thiamine metabolism - Tripterygium wilfordii (thunder duke vine)
KEGG pathway twl00730
Class: Metabolism > Metabolism of cofactors and vitamins

[Modules complete in this genome]
  Thiamine salvage pathway, HMP/HET => TMP (M00899)
